Organism: Mus musculus (translated from human by orthology)

Regulation collected from pathway and interaction resources:
Ptdss1 (Phosphatidylserine synthase 1) activates [this gene product] [EMBRACE, Fantom5, HPMR, Ramilowski2015, Wang, connectomeDB2020, iTALK; PMID 10811223]
Foxp3 (Forkhead box protein P3) regulates transcription of [this gene product] [HTRIdb; PMID 20554955]
Binding partners, no direction known: Brd4 [DIP, HINT, IntAct, Lit-BM-17; PMID 27291650, 24360279, 29176719, 33961781, 23455924, 21555454]; Ccnl1 [HINT, IntAct; PMID 33961781, 23455924]; Naa50 [HuRI, IntAct; PMID 25416956, 32296183]; Prpf38a [HINT, IntAct, Lit-BM-17; PMID 33961781, 23455924, 21555454]; Tp53 [DIP, IntAct; PMID 24667498]; U2af1 [HINT, IntAct, Lit-BM-17; PMID 33961781, 23455924]

Target: Jmjd6
Identifier: Q9ERI5
Protein name: Bifunctional arginine demethylase and lysyl-hydroxylase JMJD6